A KEGG organism pathway
Organism: Hyphomicrobium nitrativorans (Prokaryotes > Bacteria > Alphaproteobacteria > Hyphomicrobium)
Projected from a reference pathway through KEGG orthologs, so not all of it need apply to this organism.

## Genes
W911_13610: decarboxylase [K01581; EC 4.1.1.17]
W911_14865: ubiquinol-cytochrome

This pathway is Efferocytosis - Hyphomicrobium nitrativorans.
KEGG pathway hni04148
Class: Cellular Processes > Transport and catabolism
